A KEGG organism pathway
Organism: Novilysobacter avium (Prokaryotes > Bacteria > other Gammaproteobacteria > Novilysobacter)
Projected from a reference pathway through KEGG orthologs, so not all of it need apply to this organism.

## Reaction sequence 1
(1) L-Tyrosine <=> 3-(4-Hydroxyphenyl)pyruvate. L-Tyrosine + 2-Oxoglutarate <=> 3-(4-Hydroxyphenyl)pyruvate + L-Glutamate (R00734, EC 2.6.1.1, 2.6.1.57, 2.6.1.9). Catalysed by aspartate aminotransferase: INQ42_02710; histidinol-phosphate aminotransferase: INQ42_05235; aromatic-amino-acid transaminase: INQ42_07625.
(2) 3-(4-Hydroxyphenyl)pyruvate => Homogentisate. 3-(4-Hydroxyphenyl)pyruvate + Oxygen <=> Homogentisate + CO2 (R02521, EC 1.13.11.27). Catalysed by 4-hydroxyphenylpyruvate dioxygenase: hppD (INQ42_01680).
(3) Homogentisate => 4-Maleylacetoacetate. Homogentisate + Oxygen <=> 4-Maleylacetoacetate (R02519, EC 1.13.11.5). Catalysed by homogentisate 1,2-dioxygenase: INQ42_01685.
(4) 4-Maleylacetoacetate <=> 4-Fumarylacetoacetate (R03181, EC 5.2.1.2). Catalysed by maleylacetoacetate isomerase: maiA (INQ42_10720).
(5) 4-Fumarylacetoacetate => Acetoacetate + Fumarate. Acetoacetate + Fumarate <=> 4-Fumarylacetoacetate + H2O (R01364, EC 3.7.1.2). Catalysed by fumarylacetoacetate (FAA) hydrolase: INQ42_10725.

## Further reactions
- Tyramine => 4-Hydroxyphenylacetaldehyde. Tyramine + H2O + Oxygen <=> 4-Hydroxyphenylacetaldehyde + Ammonia + Hydrogen peroxide (R02382, EC 1.4.3.4). Catalysed by monoamine oxidase: INQ42_12510.
- 3-Fumarylpyruvate => Pyruvate + Fumarate. 3-Fumarylpyruvate + H2O <=> Fumarate + Pyruvate (R01085, EC 3.7.1.20). Catalysed by fumarylpyruvate hydrolase: INQ42_03450.
- Dopamine => 3,4-Dihydroxyphenylacetaldehyde. Dopamine + H2O + Oxygen <=> 3,4-Dihydroxyphenylacetaldehyde + Ammonia + Hydrogen peroxide (R04300, EC 1.4.3.4). Catalysed by monoamine oxidase: INQ42_12510.
- 3-Methoxytyramine => 3-Methoxy-4-hydroxyphenylacetaldehyde. 3-Methoxytyramine + H2O + Oxygen <=> 3-Methoxy-4-hydroxyphenylacetaldehyde + Hydrogen peroxide + Ammonia (R04890, EC 1.4.3.4). Catalysed by monoamine oxidase: INQ42_12510.
- L-Noradrenaline => 3,4-Dihydroxymandelaldehyde. L-Noradrenaline + H2O + Oxygen <=> 3,4-Dihydroxymandelaldehyde + Ammonia + Hydrogen peroxide (R02532, EC 1.4.3.4). Catalysed by monoamine oxidase: INQ42_12510.
- L-Normetanephrine => 3-Methoxy-4-hydroxyphenylglycolaldehyde. L-Normetanephrine + H2O + Oxygen <=> 3-Methoxy-4-hydroxyphenylglycolaldehyde + Ammonia + Hydrogen peroxide (R04893, EC 1.4.3.4). Catalysed by monoamine oxidase: INQ42_12510.
- L-Adrenaline => 3,4-Dihydroxymandelaldehyde. L-Adrenaline + H2O + Oxygen <=> 3,4-Dihydroxymandelaldehyde + Methylamine + Hydrogen peroxide (R02919, EC 1.4.3.4). Catalysed by monoamine oxidase: INQ42_12510.
- L-Metanephrine => 3-Methoxy-4-hydroxyphenylglycolaldehyde. L-Metanephrine + H2O + Oxygen <=> 3-Methoxy-4-hydroxyphenylglycolaldehyde + Hydrogen peroxide + Methylamine (R04894, EC 1.4.3.4). Catalysed by monoamine oxidase: INQ42_12510.
- 3,4-Dihydroxyphenylethyleneglycol <=> 3,4-Dihydroxymandelaldehyde. 3,4-Dihydroxyphenylethyleneglycol + NAD+ <=> 3,4-Dihydroxymandelaldehyde + NADH + H+ (R04880, EC 1.1.1.1). Catalysed by S-(hydroxymethyl)glutathione dehydrogenase / alcohol dehydrogenase: INQ42_02085.

## Other genes on the map
- INQ42_10835: pyridoxal-dependent decarboxylase [K22330; EC 4.1.1.25]

The pathway described above: Tyrosine metabolism - Novilysobacter avium
KEGG pathway lavi00350
Class: Metabolism > Amino acid metabolism

## Modules complete in this genome
- Tyrosine degradation, tyrosine => homogentisate (M00044)
